Adenosylcobalamin biosynthesis in Pararhodospirillum oryzae

Class: Cofactor biosynthesis. Proteins placed by automatic annotation (unreviewed entries).

Sub-pathway: cob(II)yrinate a,c-diamide from sirohydrochlorin (anaerobic route)
Step 10 of 10: cobyrinate a,c-diamide synthase (glutamine-hydrolyzing) (EC 6.3.5.11). Genes: cbiA (ROR02_18210, A0A512H8G4)
  cob(II)yrinate + 2 L-glutamine + 2 ATP + 2 H2O = cob(II)yrinate a,c diamide + 2 L-glutamate + 2 ADP + 2 phosphate + 2 H(+) [RHEA:26289]

Sub-pathway: adenosylcobalamin from cob(II)yrinate a,c-diamide
Step 5 of 7: adenosylcobinamide-phosphate guanylyltransferase (EC 2.7.7.62); adenosylcobinamide kinase (EC 2.7.1.156). Genes: ROR02_13080 (A0A512H6U3)
  adenosylcob(III)inamide phosphate + GTP + H(+) = adenosylcob(III)inamide-GDP + diphosphate [RHEA:22712]
  adenosylcob(III)inamide + GTP = adenosylcob(III)inamide phosphate + GDP + H(+) [RHEA:15765]
  adenosylcob(III)inamide + ATP = adenosylcob(III)inamide phosphate + ADP + H(+) [RHEA:15769]
Step 7 of 7: adenosylcobinamide-GDP ribazoletransferase (EC 2.7.8.26). Genes: cobS (ROR02_13100, A0A512H6T4)
  alpha-ribazole + adenosylcob(III)inamide-GDP = adenosylcob(III)alamin + GMP + H(+) [RHEA:16049]
  alpha-ribazole 5'-phosphate + adenosylcob(III)inamide-GDP = adenosylcob(III)alamin 5'-phosphate + GMP + H(+) [RHEA:23560]

Not placed at a step:
Other members. Genes: ROR02_02350 (A0A512H3R5), cobQ_1 (ROR02_07450, A0A512H5C0), ROR02_12360 (A0A512H6K2), cobQ_3 (ROR02_12400, A0A512H6M0), cobQ_2 (ROR02_12350, A0A512H6N6), cbiN (ROR02_13900, A0A512H723), cbiM (ROR02_13910, A0A512H7A2), cobH (ROR02_19730, A0A512H8R6), ROR02_19750 (A0A512H8R7), ROR02_19740 (A0A512H8R9), cobD (ROR02_31450, A0A512HC46)
